D-glycero-D-manno-heptose 7-phosphate biosynthesis in Halomonas elongata DSM 2581

Class: Carbohydrate biosynthesis. Proteins placed by automatic annotation (unreviewed entries).

Sub-pathway: D-glycero-alpha-D-manno-heptose 7-phosphate and D-glycero-beta-D-manno-heptose 7-phosphate from sedoheptulose 7-phosphate
Step 1 of 1: D-sedoheptulose-7-phosphate isomerase (EC 5.3.1.28). Genes: gmhA (HELO_1949, E1V9J9)
  2 D-sedoheptulose 7-phosphate = D-glycero-alpha-D-manno-heptose 7-phosphate + D-glycero-beta-D-manno-heptose 7-phosphate [RHEA:27489]
